L-cysteine biosynthesis in Acetobacter lovaniensis

Class: Amino-acid biosynthesis. Proteins placed by automatic annotation (unreviewed entries).

Sub-pathway: L-cysteine from L-serine
Step 1 of 2: serine O-acetyltransferase (EC 2.3.1.30). Genes: HNR55_001125 (A0A841QDB2), HNR55_002356 (A0A841QHN5)
  L-serine + acetyl-CoA = O-acetyl-L-serine + CoA [RHEA:24560]
